Organism: [Clostridium] methylpentosum DSM 5476. Proteins placed by automatic annotation (unreviewed entries).

Sub-pathway: malonyl-CoA from acetyl-CoA
Step 1 of 1: biotin carboxylase (EC 6.3.4.14). Genes: accC (CLOSTMETH_00739, C0EA85)
  N(6)-biotinyl-L-lysyl-[protein] + hydrogencarbonate + ATP = N(6)-carboxybiotinyl-L-lysyl-[protein] + ADP + phosphate + H(+) [RHEA:13501]
Step 1 of 1: acetyl-CoA carboxytransferase (EC 2.1.3.15). Genes: accD (CLOSTMETH_00740, C0EA86), accA (CLOSTMETH_00741, C0EA87)
  N(6)-carboxybiotinyl-L-lysyl-[protein] + acetyl-CoA = N(6)-biotinyl-L-lysyl-[protein] + malonyl-CoA [RHEA:54728]

Pathway: malonyl-CoA biosynthesis (lipid metabolism) in [Clostridium] methylpentosum DSM 5476.
